Organism: Pseudomonas protegens Pf-5. Proteins placed by automatic annotation (unreviewed entries).

Sub-pathway: dUMP from dCTP (dUTP route)
Step 1 of 2: dCTP deaminase (EC 3.5.4.13). Genes: dcd (PFL_1261, Q4KH93)
  dCTP + H2O + H(+) = dUTP + NH4(+) [RHEA:22680]

Pathway: dUMP biosynthesis (pyrimidine metabolism) in Pseudomonas protegens Pf-5.
